Cell cycle organisation > mitosis and meiosis > sister chromatid separation > spindle assembly checkpoint machinery > mitotic checkpoint kinase (MPS1)
Oryza alta, MapMan bin assignment (PLAZA 5.0)

Identifier: 13.3.4.5.6
Parent bin: Cell cycle organisation > mitosis and meiosis > sister chromatid separation > spindle assembly checkpoint machinery

Genes assigned to this bin (2):
- GWHGAZTO026219
- GWHGAZTO076163
